One subsystem of AGORA2 Clostridium bolteae WAL 14578, a genome-scale metabolic model of Clostridium bolteae WAL 14578, version 2.01: 35 reactions and 50 genes.

1. 6-phospho-beta-glucosidase, EC 3.2.1.86
   H2O + Salicin 6-phosphate => 2-(Hydroxymethyl)phenol + D-Glucose 6-phosphate  (cytosol)
   Genes: HMPREF9472_RS26490 or HMPREF9472_RS16760 or HMPREF9472_RS19055

2. Glucose-6-Phosphate Isomerase, EC 5.3.1.9
   D-Glucose 6-phosphate <=> D-Fructose 6-phosphate  (cytosol)
   Genes: HMPREF9472_RS21830

3. beta-D-Glucose 6-phosphate ketol-isomerase, EC 5.3.1.9
   beta-D-glucose 6-phosphate <=> D-Fructose 6-phosphate  (cytosol)
   Genes: HMPREF9472_RS21830

4. Phosphofructokinase, EC 2.7.1.11
   ATP + D-Fructose 6-phosphate => ADP + D-Fructose 1,6-bisphosphate + H+  (cytosol)
   Genes: HMPREF9472_RS27955 or HMPREF9472_RS04620 or HMPREF9472_RS00170 or HMPREF9472_RS29530

5. Fructose-Bisphosphate Aldolase, EC 4.1.2.13
   D-Fructose 1,6-bisphosphate <=> Dihydroxyacetone phosphate + Glyceraldehyde 3-phosphate  (cytosol)
   Genes: (HMPREF9472_RS07580 or HMPREF9472_RS03175 or HMPREF9472_RS29395 or HMPREF9472_RS21055 or HMPREF9472_RS29390 or HMPREF9472_RS14685 or HMPREF9472_RS15760) or HMPREF9472_RS25635

6. Triose-Phosphate Isomerase, EC 5.3.1.1
   Dihydroxyacetone phosphate <=> Glyceraldehyde 3-phosphate  (cytosol)
   Genes: HMPREF9472_RS26540 or HMPREF9472_RS29380 or HMPREF9472_RS30335

7. Glyceraldehyde-3-Phosphate Dehydrogenase, EC 1.2.1.12, 1.2.1.59
   Glyceraldehyde 3-phosphate + NAD+ + phosphate <=> 3-Phospho-D-glyceroyl phosphate + H+ + NADH  (cytosol)
   Genes: HMPREF9472_RS26550

8. Acylphosphatase, EC 3.6.1.7
   3-Phospho-D-glyceroyl phosphate + H2O => 3-Phospho-D-glycerate + H+ + phosphate  (cytosol)
   Genes: HMPREF9472_RS24940

9. Phosphoglycerate Kinase, EC 2.7.2.3
   3-Phospho-D-glycerate + ATP <=> 3-Phospho-D-glyceroyl phosphate + ADP  (cytosol)
   Genes: HMPREF9472_RS26545

10. Phosphoglycerate Mutase, EC 5.4.2.1, 5.4.2.11, 5.4.2.12
   D-Glycerate 2-phosphate <=> 3-Phospho-D-glycerate  (cytosol)
   Genes: HMPREF9472_RS26535 or HMPREF9472_RS09240

11. Fructose-Bisphosphatase, EC 3.1.3.11
   D-Fructose 1,6-bisphosphate + H2O => D-Fructose 6-phosphate + phosphate  (cytosol)
   Genes: HMPREF9472_RS12655 or HMPREF9472_RS03290

12. Salicin 6 phosphate glucohydrolase, EC 3.2.1.86
   H2O + Salicin 6-phosphate => 2-(Hydroxymethyl)phenol + beta-D-glucose 6-phosphate  (cytosol)
   Genes: HMPREF9472_RS19055 or HMPREF9472_RS16760 or HMPREF9472_RS26490

13. Arbutin 6-phosphate glucohydrolase, EC 3.2.1.86
   Arbutin 6-phosphate + H2O => D-Glucose 6-phosphate + Hydroquinone  (cytosol)
   Genes: HMPREF9472_RS19055 or HMPREF9472_RS16760 or HMPREF9472_RS26490

14. Arbutin 6-phosphate glucohydrolase, EC 3.2.1.86
   Arbutin 6-phosphate + H2O => beta-D-glucose 6-phosphate + Hydroquinone  (cytosol)
   Genes: HMPREF9472_RS19055 or HMPREF9472_RS26490 or HMPREF9472_RS16760

15. alcohol dehydrogenase (ethanol), EC 1.1.1.1, 1.1.1.71
   Ethanol + NAD+ <=> Acetaldehyde + H+ + NADH  (cytosol)
   Genes: HMPREF9472_RS24240 or HMPREF9472_RS07845

16. Aldehyde Dehydrogenase (Acetaldehyde, NAD), EC 1.2.1.3, 1.2.1.5
   Acetaldehyde + H2O + NAD+ => Acetate + 2 H+ + NADH  (cytosol)
   Genes: HMPREF9472_RS27860 or HMPREF9472_RS19325

17. Aldehyde Dehydrogenase (Acetaldehyde, NADP), EC 1.2.1.-, 1.2.1.4, 1.2.1.5
   Acetaldehyde + H2O + NADP+ => Acetate + 2 H+ + NADPH  (cytosol)
   Genes: HMPREF9472_RS20635

18. aldehyde dehydrogenase D glyceraldehyde NAD
   D-Glyceraldehyde + H2O + NAD+ => D-glycerate + 2 H+ + NADH  (cytosol)
   Genes: HMPREF9472_RS27860 or HMPREF9472_RS19325

19. 6-phospho-beta-glucosidase, EC 3.2.1.86
   6-Phospho-beta-D-glucosyl-(1,4)-D-glucose + H2O => D-Glucose 6-phosphate + D-glucose  (cytosol)
   Genes: HMPREF9472_RS19055 or HMPREF9472_RS26490 or HMPREF9472_RS16760

20. aldose 1-epimerase (glucose), reversible, EC 5.1.3.3
   beta D-glucose <=> D-glucose  (cytosol)
   Genes: HMPREF9472_RS03240

21. Hexokinase (D-Glucose:ATP), EC 2.7.1.1, 2.7.1.2
   ATP + D-glucose => ADP + D-Glucose 6-phosphate + H+  (cytosol)
   Genes: HMPREF9472_RS14995

22. Enolase, EC 4.2.1.11
   D-Glycerate 2-phosphate <=> H2O + Phosphoenolpyruvate  (cytosol)
   Genes: HMPREF9472_RS27475 or HMPREF9472_RS12445

23. Pyruvate Kinase, EC 2.7.1.40
   ADP + H+ + Phosphoenolpyruvate => ATP + Pyruvate  (cytosol)
   Genes: HMPREF9472_RS12110

24. L-Lactate Dehydrogenase, EC 1.1.1.27
   L-lactate + NAD+ <=> H+ + NADH + Pyruvate  (cytosol)
   Genes: HMPREF9472_RS10380

25. Pyruvate,phosphate dikinase., EC 2.7.9.1
   ATP + phosphate + Pyruvate => AMP + H+ + Phosphoenolpyruvate + Diphosphate  (cytosol)
   Genes: HMPREF9472_RS11270

26. GTP:Pyruvate O2-Phosphotransferase, EC 2.7.1.40
   GDP + H+ + Phosphoenolpyruvate => GTP + Pyruvate  (cytosol)
   Genes: HMPREF9472_RS12110

27. CTP:Pyruvate O2-Phosphotransferase, EC 2.7.1.40
   CDP + H+ + Phosphoenolpyruvate => CTP + Pyruvate  (cytosol)
   Genes: HMPREF9472_RS12110

28. UTP:Pyruvate O2-Phosphotransferase, EC 2.7.1.40
   H+ + Phosphoenolpyruvate + UDP => Pyruvate + UTP  (cytosol)
   Genes: HMPREF9472_RS12110

29. DATP:Pyruvate O2-Phosphotransferase, EC 2.7.1.40
   dADP + H+ + Phosphoenolpyruvate => dATP + Pyruvate  (cytosol)
   Genes: HMPREF9472_RS12110

30. DATP:Pyruvate O2-Phosphotransferase, EC 2.7.1.40
   dGDP + H+ + Phosphoenolpyruvate => dGTP + Pyruvate  (cytosol)
   Genes: HMPREF9472_RS12110

31. fructose-1-phosphate kinase, EC 2.7.1.56
   ATP + D-Fructose 1-phosphate => ADP + D-Fructose 1,6-bisphosphate + H+  (cytosol)
   Genes: HMPREF9472_RS10500

32. glucose-1-phosphate adenylyltransferase, EC 2.7.7.27
   ATP + D-Glucose 1-phosphate + H+ => ADP alpha-D-glucoside(2-) + Diphosphate  (cytosol)
   Genes: (HMPREF9472_RS21680 or HMPREF9472_RS06070 or HMPREF9472_RS21685) and HMPREF9472_RS06075

33. pyruvate dehydrogenase (dihydrolipoamide) reversible, EC 2.3.1.12
   S-Acetyldihydrolipoamide + CoA <=> Acetyl-CoA + dihydrolipoamide  (cytosol)
   Genes: HMPREF9472_RS12390

34. pyruvate dehydrogenase (dihydrolipoamide dehydrogenase), EC 1.8.1.4
   dihydrolipoamide + NAD+ => H+ + lipoamide + NADH  (cytosol)
   Genes: (HMPREF9472_RS26210 or HMPREF9472_RS29210 or HMPREF9472_RS12375 or HMPREF9472_RS23145) or HMPREF9472_RS19355 or HMPREF9472_RS04330

35. Phosphofructokinase, EC 2.7.1.11
   ATP + D-Tagatose 6-phosphate => ADP + H+ + D-Tagatose 1,6-biphosphate  (cytosol)
   Genes: HMPREF9472_RS00170 or HMPREF9472_RS04620 or HMPREF9472_RS27955 or HMPREF9472_RS29530

Subsystem: Glycolysis/gluconeogenesis